Organism: Macaca mulatta

Receptors in cell-cell communication lists:
- CHRNA7 (Neuronal acetylcholine receptor subunit alpha-7): listed by ConnectomeDB2025; inferred from the human pair; PMID 22577141

Ligand: ZP3